Myo-inositol biosynthesis in Stomoxys calcitrans

Class: Polyol metabolism. Proteins placed by automatic annotation (unreviewed entries).

Sub-pathway: myo-inositol from D-glucose 6-phosphate
Step 1 of 2: inositol-3-phosphate synthase (EC 5.5.1.4). Genes: 106090616 (A0A1I8PC50)
  D-glucose 6-phosphate = 1D-myo-inositol 3-phosphate [RHEA:10716]
Step 2 of 2: inositol-phosphate phosphatase (EC 3.1.3.25). Genes: 106094584 (A0A1I8P2V6), 106089971 (A0A1I8P9Z5), 106089972 (A0A1I8PU52)
  a myo-inositol phosphate + H2O = myo-inositol + phosphate [RHEA:24056]
